Organism: Flavobacterium commune. Proteins placed by automatic annotation (unreviewed entries).

Other members. Genes: BIW12_00220 (A0A1D9P5Y5)

Pathway: L-arabinan degradation (glycan metabolism) in Flavobacterium commune.
